# Protein translocation > chloroplast > inner envelope TIC translocation system > AAA-ATPase motor complex > FtsH12-FtsHi subcomplex

Organism: Sorghum bicolor
Source: MapMan bin assignment (PLAZA 5.0)

Protein translocation > chloroplast > inner envelope TIC translocation system > AAA-ATPase motor complex > FtsH12-FtsHi subcomplex > component FtsHi (1):
LOC110436353

Identifier: 23.1.3.4.1
Parent bin: Protein translocation > chloroplast > inner envelope TIC translocation system > AAA-ATPase motor complex
Child terms with annotated genes: Protein translocation > chloroplast > inner envelope TIC translocation system > AAA-ATPase motor complex > FtsH12-FtsHi subcomplex > component FtsHi (1)
